A KEGG organism pathway
Organism: Drosophila sechellia (Eukaryotes > Animals > Insects > Diptera)
Projected from a reference pathway through KEGG orthologs, so not all of it need apply to this organism.

Reaction sequence 1 (genes listed for only part of it)
Step 1: 4-Hydroxybenzoate + all-trans-Polyprenyl diphosphate => 4-Hydroxy-3-polyprenylbenzoate. all-trans-Polyprenyl diphosphate + 4-Hydroxybenzoate <=> 4-Hydroxy-3-polyprenylbenzoate + Diphosphate (R05000, EC 2.5.1.39). Catalysed by 4-hydroxybenzoate polyprenyltransferase: Coq2 (6607280).
Step 2: 4-Hydroxy-3-polyprenylbenzoate => 3,4-Dihydroxy-5-polyprenylbenzoate. 4-Hydroxy-3-polyprenylbenzoate + 2 Reduced [2Fe-2S] ferredoxin + Oxygen + 2 H+ <=> 3,4-Dihydroxy-5-polyprenylbenzoate + 2 Oxidized [2Fe-2S] ferredoxin + H2O (R08770, EC 1.14.15.45). Catalysed by 4-hydroxy-3-polyprenylbenzoate 5-hydroxylase / 2-methoxy-6-polyprenylphenol 4-hydroxylase: Coq6 (6613489).
Step 3: 3,4-Dihydroxy-5-polyprenylbenzoate => 3-Methoxy-4-hydroxy-5-polyprenylbenzoate. 3,4-Dihydroxy-5-polyprenylbenzoate + S-Adenosyl-L-methionine <=> 3-Methoxy-4-hydroxy-5-polyprenylbenzoate + S-Adenosyl-L-homocysteine (R08771, EC 2.1.1.114). Catalysed by polyprenyldihydroxybenzoate methyltransferase / 3-demethylubiquinol 3-O-methyltransferase: Coq3 (6618248).
Step 4: 3-Methoxy-4-hydroxy-5-polyprenylbenzoate => 2-Polyprenyl-6-methoxyphenol. 3-Methoxy-4-hydroxy-5-polyprenylbenzoate <=> 2-Polyprenyl-6-methoxyphenol + CO2 (R08772, EC 4.1.1.130). Catalysed by 4-hydroxy-3-methoxy-5-polyprenylbenzoate decarboxylase: Coq4 (6606082).
Step 5: 2-Polyprenyl-6-methoxyphenol => 2-Methoxy-6-all-trans-polyprenyl-1,4-benzoquinol. 2-Polyprenyl-6-methoxyphenol + 2 Reduced [2Fe-2S] ferredoxin + Oxygen + 2 H+ <=> 2-Methoxy-6-all-trans-polyprenyl-1,4-benzoquinol + 2 Oxidized [2Fe-2S] ferredoxin + H2O (R13426, EC 1.14.15.46). Catalysed by 4-hydroxy-3-polyprenylbenzoate 5-hydroxylase / 2-methoxy-6-polyprenylphenol 4-hydroxylase: Coq6.
Step 6: 2-Methoxy-6-all-trans-polyprenyl-1,4-benzoquinol => 5-Methoxy-2-methyl-3-(all-trans-polyprenyl)benzene-1,4-diol. S-Adenosyl-L-methionine + 2-Methoxy-6-all-trans-polyprenyl-1,4-benzoquinol <=> S-Adenosyl-L-homocysteine + 5-Methoxy-2-methyl-3-(all-trans-polyprenyl)benzene-1,4-diol (R09737, EC 2.1.1.201). Catalysed by 2-methoxy-6-polyprenyl-1,4-benzoquinol methylase: Coq5 (6618642).
Step 7: 5-Methoxy-2-methyl-3-(all-trans-polyprenyl)benzene-1,4-diol <=> 2-Polyprenyl-3-methyl-6-methoxy-1,4-benzoquinone. Reaction R13456. No gene is listed for this step.
Step 8: 2-Polyprenyl-3-methyl-6-methoxy-1,4-benzoquinone => 2-Polyprenyl-3-methyl-5-hydroxy-6-methoxy-1,4-benzoquinone. 2-Polyprenyl-3-methyl-6-methoxy-1,4-benzoquinone + NADH + Oxygen <=> 2-Polyprenyl-3-methyl-5-hydroxy-6-methoxy-1,4-benzoquinone + NAD+ + H2O (R13408, EC 1.14.13.253). Catalysed by 3-demethoxyubiquinone 3-hydroxylase (NADH): Coq7 (6612211).
Step 9: 2-Polyprenyl-3-methyl-5-hydroxy-6-methoxy-1,4-benzoquinone <=> Ubiquinone. 2-Polyprenyl-3-methyl-5-hydroxy-6-methoxy-1,4-benzoquinone + S-Adenosyl-L-methionine <=> Ubiquinone + S-Adenosyl-L-homocysteine (R08781, EC 2.1.1.64). Catalysed by polyprenyldihydroxybenzoate methyltransferase / 3-demethylubiquinol 3-O-methyltransferase: Coq3.

Further reactions
  5-Methoxy-2-methyl-3-(all-trans-polyprenyl)benzene-1,4-diol => 3-Demethylubiquinol. 5-Methoxy-2-methyl-3-(all-trans-polyprenyl)benzene-1,4-diol + Reduced acceptor + Oxygen <=> 3-Demethylubiquinol + Acceptor + H2O (R12067, EC 1.14.99.60). Catalysed by 3-demethoxyubiquinol 3-hydroxylase: Coq7.
  Phylloquinol => Vitamin K1 epoxide. Gla protein + Vitamin K1 epoxide + H2O <=> Gla protein precursor + Phylloquinol + CO2 + Oxygen (R05144, EC 4.1.1.90). Catalysed by vitamin K-dependent gamma-carboxylase: GC (6610356).
  Vitamin K1 epoxide => Phylloquinone. Phylloquinone + Oxidized dithiothreitol + H2O <=> Vitamin K1 epoxide + Dithiothreitol (R03511, EC 1.17.4.4). Catalysed by vitamin-K-epoxide reductase (warfarin-sensitive): Vkor (6609493).
  Links 2-Polyprenyl-3-methyl-6-methoxy-1,4-benzoquinone and 2-Polyprenyl-3-methyl-5-hydroxy-6-methoxy-1,4-benzoquinone. 2-Polyprenyl-3-methyl-6-methoxy-1,4-benzoquinone + Reduced acceptor + Oxygen <=> 2-Polyprenyl-3-methyl-5-hydroxy-6-methoxy-1,4-benzoquinone + Acceptor + H2O (R08775, EC 1.14.13.-). Catalysed by 3-demethoxyubiquinol 3-hydroxylase: Coq7.
  Menaquinol => 2,3-Epoxymenaquinone. 2,3-Epoxymenaquinone + Gla protein + H2O <=> Menaquinol + Gla protein precursor + CO2 + Oxygen (R09991, EC 4.1.1.90). Catalysed by vitamin K-dependent gamma-carboxylase: GC.
  2,3-Epoxymenaquinone => Menaquinone. 2,3-Epoxymenaquinone + Dithiothreitol <=> Menaquinone + Oxidized dithiothreitol + H2O (R09992, EC 1.17.4.4). Catalysed by vitamin-K-epoxide reductase (warfarin-sensitive): Vkor.
  L-Tyrosine => 3-(4-Hydroxyphenyl)pyruvate. L-Tyrosine + 2-Oxoglutarate <=> 3-(4-Hydroxyphenyl)pyruvate + L-Glutamate (R00734, EC 2.6.1.5). Catalysed by tyrosine aminotransferase: Tat (6618523).
  3-(4-Hydroxyphenyl)pyruvate => Homogentisate. 3-(4-Hydroxyphenyl)pyruvate + Oxygen <=> Homogentisate + CO2 (R02521, EC 1.13.11.27). Catalysed by 4-hydroxyphenylpyruvate dioxygenase: Hpd (6616307).
  4-Coumarate => p-Coumaroyl-CoA. ATP + 4-Coumarate + CoA <=> AMP + Diphosphate + p-Coumaroyl-CoA (R01616, EC 6.2.1.12). Catalysed by 4-coumarate--CoA ligase: pdgy (6619579).
  2-Hexaprenyl-3-methyl-5-hydroxy-6-methoxy-1,4-benzoquinone => Ubiquinone. 2-Hexaprenyl-3-methyl-5-hydroxy-6-methoxy-1,4-benzoquinone + S-Adenosyl-L-methionine <=> Ubiquinone-6 + S-Adenosyl-L-homocysteine (R02175, EC 2.1.1.64). Catalysed by polyprenyldihydroxybenzoate methyltransferase / 3-demethylubiquinol 3-O-methyltransferase: Coq3.
  S-Adenosyl-L-methionine + 3-Demethylubiquinone-9 <=> S-Adenosyl-L-homocysteine + Ubiquinone-9 (R07235, EC 2.1.1.64). Catalysed by polyprenyldihydroxybenzoate methyltransferase / 3-demethylubiquinol 3-O-methyltransferase: Coq3.
  2-Polyprenyl-6-methoxyphenol + Oxygen <=> 2-Polyprenyl-6-methoxy-1,4-benzoquinone + H2O (R08773, EC 1.14.13.-). Catalysed by 4-hydroxy-3-polyprenylbenzoate 5-hydroxylase / 2-methoxy-6-polyprenylphenol 4-hydroxylase: Coq6.
  2-Polyprenyl-6-methoxy-1,4-benzoquinone + S-Adenosyl-L-methionine <=> 2-Polyprenyl-3-methyl-6-methoxy-1,4-benzoquinone + S-Adenosyl-L-homocysteine (R08774). Catalysed by 2-methoxy-6-polyprenyl-1,4-benzoquinol methylase: Coq5.

Compounds on the reference map, across all species
L-Tyrosine; 4-Hydroxybenzoate; p-Coumaroyl-CoA; Chorismate; Geranyl diphosphate; Geranylgeranyl diphosphate; Ubiquinone; trans-Cinnamate; Homogentisate; 4-Coumarate; Menaquinone; Isochorismate; 3-(4-Hydroxyphenyl)pyruvate; all-trans-Hexaprenyl diphosphate; Ubiquinone-9; Phylloquinone; alpha-Tocopherol; gamma-Tocopherol; 2-Succinylbenzoate; 4-Hydroxybenzoyl-CoA; 2-Succinylbenzoyl-CoA; Phylloquinol; 1,4-Dihydroxy-2-naphthoate; 3-(4-Hydroxyphenyl)lactate; 3-Nonaprenyl-4-hydroxybenzoate; 4-(beta-D-Glucosyloxy)benzoate; all-trans-Nonaprenyl diphosphate; all-trans-Octaprenyl diphosphate; 3-Hexaprenyl-4,5-dihydroxybenzoate; 3-Hexaprenyl-4-hydroxy-5-methoxybenzoate; Phytyl diphosphate; 2-Hexaprenyl-6-methoxyphenol; 2-Hexaprenyl-6-methoxy-1,4-benzoquinone; 2-Hexaprenyl-3-methyl-6-methoxy-1,4-benzoquinone; 2-Hexaprenyl-3-methyl-5-hydroxy-6-methoxy-1,4-benzoquinone; 2-Polyprenylphenol; 3-Octaprenyl-4-hydroxybenzoate; 2-Octaprenylphenol; 2-Octaprenyl-6-hydroxyphenol; 2-Octaprenyl-6-methoxyphenol; 2-Octaprenyl-6-methoxy-1,4-benzoquinone; 2-Octaprenyl-3-methyl-6-methoxy-1,4-benzoquinone; 2-Octaprenyl-3-methyl-5-hydroxy-6-methoxy-1,4-benzoquinone; (1R,6R)-6-Hydroxy-2-succinylcyclohexa-2,4-diene-1-carboxylate; 2-Demethylmenaquinone; Menaquinol; all-trans-Polyprenyl diphosphate; 4-Hydroxy-3-polyprenylbenzoate; Vitamin K1 epoxide; Spirodilactone; Geranylhydroquinone; 2-Phytyl-1,4-naphthoquinone; 3-Hexaprenyl-4-hydroxybenzoate; delta-Tocopherol; beta-Tocopherol; alpha-Tocotrienol; beta-Tocotrienol; gamma-Tocotrienol; delta-Tocotrienol; 1,4-Dihydroxy-2-naphthoyl-CoA; 2-Methyl-6-phytylquinol; 2,3-Dimethyl-5-phytylquinol; 2-Succinyl-5-enolpyruvyl-6-hydroxy-3-cyclohexene-1-carboxylate; Plastoquinol-9; Futalosine; Dehypoxanthine futalosine; Cyclic dehypoxanthine futalosine; 1,4-Dihydroxy-6-naphthoate; Shikonin; all-trans-Decaprenyl diphosphate; 2-Polyprenyl-6-hydroxyphenol; 2-Polyprenyl-6-methoxyphenol; 3,4-Dihydroxy-5-polyprenylbenzoate; 3-Methoxy-4-hydroxy-5-polyprenylbenzoate; 2-Polyprenyl-6-methoxy-1,4-benzoquinone; 2-Polyprenyl-3-methyl-6-methoxy-1,4-benzoquinone; 2-Polyprenyl-3-methyl-5-hydroxy-6-methoxy-1,4-benzoquinone; Ubiquinone-6; Ubiquinone-8; 2-Methyl-6-solanyl-1,4-benzoquinol; Geranyl-hydroxybenzoate; 3''-Hydroxy-geranylhydroquinone; Deoxyshikonin; Dihydroechinofuran; Dihydroshikonofuran; 2,3-Epoxymenaquinone; 6-Geranylgeranyl-2-methylbenzene-1,4-diol; 6-Geranylgeranyl-2,3-dimethylbenzene-1,4-diol; 3-[(1-Carboxyvinyl)oxy]benzoate; 6-Amino-6-deoxyfutalosine

This pathway is Ubiquinone and other terpenoid-quinone biosynthesis - Drosophila sechellia.
KEGG pathway dse00130
Class: Metabolism > Metabolism of cofactors and vitamins

Ubiquinone (UQ), also called coenzyme Q, and plastoquinone (PQ) are electron carriers in oxidative phosphorylation and photosynthesis, respectively. The quinoid nucleus of ubiquinone is derived from the shikimate pathway; 4-hydroxybenzoate is directly formed from chorismate in bacteria, while it can be formed from either chorismate or tyrosine in yeast. The following biosynthesis of terpenoid moiety involves reactions of prenylation, decarboxylation, and three hydroxylations alternating with three methylations. The order of these reactions are somewhat different between bacteria and yeast. Phylloquinone (vitamin K1), menaquinone (vitamin K2), and tocopherol (vitamin E) are fat-soluble vitamins. Phylloquinone is a compound present in all photosynthetic plants serving as a cofactor for photosystem I-mediated electron transport. Menaquinone is an obligatory component of the electron-transfer pathway in bacteria.

Modules complete in this genome
  Ubiquinone biosynthesis, eukaryotes, 4-hydroxybenzoate + polyprenyl-PP => ubiquinone (M00128)
